Glycerophospholipid metabolism in Sphingomonas paucimobilis NBRC 13935

Class: Membrane lipid metabolism. Proteins placed by automatic annotation (unreviewed entries).

Member: glycerol-3-phosphate dehydrogenase [NAD(P)(+)] (EC 1.1.1.94); glycerol-3-phosphate dehydrogenase (NAD(+)) (EC 1.1.1.8). Genes: gpsA (SP6_29_00330, A0A0C9MT07)
  sn-glycerol 3-phosphate + NAD(+) = dihydroxyacetone phosphate + NADH + H(+) [RHEA:11092]
  sn-glycerol 3-phosphate + NADP(+) = dihydroxyacetone phosphate + NADPH + H(+) [RHEA:11096]
